Vesicle trafficking > endocytic trafficking > Retromer-mediated protein recycling > Retromer complex > component VPS35
Miscanthus sinensis, MapMan bin assignment (PLAZA 5.0)

Identifier: 22.4.2.1.1
Parent bin: Vesicle trafficking > endocytic trafficking > Retromer-mediated protein recycling > Retromer complex

Genes assigned to this bin (2):
- Misin01G045900
- Misin02G030100
